FoF1-type ATP synthase in Alloyangia pacifica YSBP01

Genome GCF_003111685.1 (Alphaproteobacteria); 9 of 12 orthologous groups present.

- AtpA, FoF1-type ATP synthase, alpha subunit (COG0056; EC 7.1.2.2): CEW88_RS01995 (WP_108964456.1, 512 aa), CEW88_RS19820 (WP_108970102.1, 509 aa)
- AtpD, FoF1-type ATP synthase, beta subunit (COG0055; EC 7.1.2.2): CEW88_RS02005 (WP_108964458.1, 474 aa), CEW88_RS19785 (WP_108970095.1, 474 aa)
- AtpG, FoF1-type ATP synthase, gamma subunit (COG0224; EC 7.1.2.2): CEW88_RS02000 (WP_108964457.1, 292 aa), CEW88_RS19825 (WP_108970103.1, 282 aa)
- AtpH, FoF1-type ATP synthase, delta subunit (COG0712; EC 7.1.2.2): CEW88_RS01990 (WP_164197567.1, 188 aa), CEW88_RS19815 (WP_108970101.1, 244 aa)
- AtpC, FoF1-type ATP synthase, epsilon subunit (COG0355; EC 7.1.2.2): CEW88_RS02010 (WP_108964459.1, 147 aa), CEW88_RS19790 (WP_108970096.1, 154 aa)
- AtpB, FoF1-type ATP synthase, membrane subunit a (COG0356; EC 7.1.2.2): CEW88_RS01895 (WP_108964439.1, 259 aa), CEW88_RS19805 (WP_193989106.1, 232 aa)
- AtpF, FoF1-type ATP synthase, membrane subunit b or b' (COG0711; EC 7.1.2.2): CEW88_RS01905 (WP_108964440.1, 183 aa), CEW88_RS01910 (WP_108964441.1, 187 aa), CEW88_RS19815 (WP_108970101.1, 244 aa)
- AtpE, FoF1-type ATP synthase, membrane subunit c/Archaeal/vacuolar-type H+-ATPase, subunit K (COG0636; EC 7.1.2.2): CEW88_RS01900 (WP_092427884.1, 78 aa), CEW88_RS19810 (WP_108970100.1, 82 aa)
- AtpZ, FoF1-type ATP synthase AtpZ/Atp1/AtpQ subunit, putative Ca2+/Mg2+ transporter (COG5336; EC 7.1.2.2): CEW88_RS01890 (WP_108967490.1, 125 aa)
Not found in this genome: AtpI (COG3312), Atp1 (COG5756), AtpR (COG5757)
